Pathway: Arginine and proline metabolism - Uruburuella testudinis
KEGG pathway ute00330
Organism: Uruburuella testudinis (Prokaryotes > Bacteria > Betaproteobacteria > Uruburuella)
Genes are placed on KEGG's reference pathway by orthology. The organism may not use every step.
Only part of this genome's gene assignments is listed here.
Class: Metabolism > Amino acid metabolism

Proline biosynthesis, glutamate => proline (module M00015, complete in this genome):
1. L-Glutamate => L-Glutamyl 5-phosphate. ATP + L-Glutamate <=> ADP + L-Glutamyl 5-phosphate (R00239, EC 2.7.2.11). Catalysed by glutamate 5-kinase: proB (LVJ83_01170).
2. L-Glutamyl 5-phosphate => L-Glutamate 5-semialdehyde. L-Glutamate 5-semialdehyde + Orthophosphate + NADP+ <=> L-Glutamyl 5-phosphate + NADPH + H+ (R03313, EC 1.2.1.41). Catalysed by glutamate-5-semialdehyde dehydrogenase: LVJ83_02890.
3. L-Glutamate 5-semialdehyde <=> (S)-1-Pyrroline-5-carboxylate. L-Glutamate 5-semialdehyde <=> (S)-1-Pyrroline-5-carboxylate + H2O (R03314). Non-enzymatic.
4. (S)-1-Pyrroline-5-carboxylate <=> L-Proline. L-Proline + NADP+ <=> (S)-1-Pyrroline-5-carboxylate + NADPH + H+ (R01251, EC 1.5.1.2). Catalysed by pyrroline-5-carboxylate reductase: proC (LVJ83_12445).

Proline degradation, proline => glutamate (module M00970, complete in this genome):
1. L-Proline => (S)-1-Pyrroline-5-carboxylate. L-Proline + Quinone <=> (S)-1-Pyrroline-5-carboxylate + Hydroquinone (R01253, EC 1.5.5.2). Catalysed by RHH-type transcriptional regulator, proline utilization regulon repressor / proline dehydrogenase / delta 1-pyrroline-5-carboxylate dehydrogenase: putA (LVJ83_07875).
2. (S)-1-Pyrroline-5-carboxylate <=> L-Glutamate 5-semialdehyde. L-Glutamate 5-semialdehyde <=> (S)-1-Pyrroline-5-carboxylate + H2O (R03314). Non-enzymatic.
3. L-Glutamate 5-semialdehyde => L-Glutamate. L-Glutamate 5-semialdehyde + NADP+ + H2O <=> L-Glutamate + NADPH + H+ (R13148, EC 1.2.1.88). Catalysed by RHH-type transcriptional regulator, proline utilization regulon repressor / proline dehydrogenase / delta 1-pyrroline-5-carboxylate dehydrogenase: putA.

Polyamine biosynthesis, arginine => agmatine => putrescine => spermidine (module M00133, partly present):
1. L-Arginine => Agmatine. L-Arginine <=> Agmatine + CO2 (R00566, EC 4.1.1.19). Catalysed by arginine decarboxylase: speA (LVJ83_12400).
2. Agmatine => Putrescine. Agmatine + H2O <=> Putrescine + Urea (R01157, EC 3.5.3.11). Catalysed by agmatinase: speB (LVJ83_04200).
3. New starting compound: S-Adenosyl-L-methionine => S-Adenosylmethioninamine. Reaction R00178.
4. S-Adenosylmethioninamine + Putrescine => Spermidine. S-Adenosylmethioninamine + Putrescine <=> 5'-Methylthioadenosine + Spermidine (R01920, EC 2.5.1.16). Catalysed by spermidine synthase: LVJ83_07545.

Further reactions:
  N4-Acetylaminobutanal => 4-Acetamidobutanoate. N4-Acetylaminobutanal + NAD+ + H2O <=> 4-Acetamidobutanoate + NADH + H+ (R05050, EC 1.2.1.3). Catalysed by aldehyde dehydrogenase (NAD+): LVJ83_09560, LVJ83_10290.
  (S)-1-Pyrroline-5-carboxylate <=> L-Proline. L-Proline + NAD+ <=> (S)-1-Pyrroline-5-carboxylate + NADH + H+ (R01248, EC 1.5.1.2). Catalysed by pyrroline-5-carboxylate reductase: proC.
  L-Ornithine => Putrescine. L-Ornithine <=> Putrescine + CO2 (R00670, EC 4.1.1.17). Catalysed by ornithine decarboxylase: speC (LVJ83_05745).
  4-Guanidinobutanamide => 4-Guanidinobutanoate. 4-Guanidinobutanamide + H2O <=> 4-Guanidinobutanoate + Ammonia (R03180, EC 3.5.1.4). Catalysed by amidase: LVJ83_03260.
  4-Aminobutyraldehyde => 4-Aminobutanoate. 4-Aminobutyraldehyde + NADP+ + H2O <=> 4-Aminobutanoate + NADPH + H+ (R01986, EC 1.2.1.3). Catalysed by aldehyde dehydrogenase (NAD+): LVJ83_09560, LVJ83_10290.
  4-Aminobutyraldehyde => 4-Aminobutanoate. 4-Aminobutyraldehyde + NAD+ + H2O <=> 4-Aminobutanoate + NADH + H+ (R02549, EC 1.2.1.3). Catalysed by aldehyde dehydrogenase (NAD+): LVJ83_09560, LVJ83_10290.
  Putrescine => 4-Aminobutyraldehyde. Putrescine + 2-Oxoglutarate <=> 4-Aminobutyraldehyde + L-Glutamate (R01155, EC 2.6.1.82). Catalysed by putrescine aminotransferase: LVJ83_05975.
  Creatine => Urea + Sarcosine. Creatine + H2O <=> Sarcosine + Urea (R01566, EC 3.5.3.3). Catalysed by creatinase: LVJ83_12490.
  L-Glutamate 5-semialdehyde => L-Glutamate. L-Glutamate 5-semialdehyde + NAD+ + H2O <=> L-Glutamate + NADH + H+ (R00245, EC 1.2.1.88). Catalysed by RHH-type transcriptional regulator, proline utilization regulon repressor / proline dehydrogenase / delta 1-pyrroline-5-carboxylate dehydrogenase: putA.
  (S)-1-Pyrroline-5-carboxylate => L-Glutamate. (S)-1-Pyrroline-5-carboxylate + NAD+ + 2 H2O <=> L-Glutamate + NADH + H+ (R00707, EC 1.2.1.88). Catalysed by RHH-type transcriptional regulator, proline utilization regulon repressor / proline dehydrogenase / delta 1-pyrroline-5-carboxylate dehydrogenase: putA.
  L-1-Pyrroline-3-hydroxy-5-carboxylate => Hydroxyproline. Hydroxyproline + NAD+ <=> L-1-Pyrroline-3-hydroxy-5-carboxylate + NADH + H+ (R03291, EC 1.5.1.2). Catalysed by pyrroline-5-carboxylate reductase: proC.
  L-1-Pyrroline-3-hydroxy-5-carboxylate => Hydroxyproline. Hydroxyproline + NADP+ <=> L-1-Pyrroline-3-hydroxy-5-carboxylate + NADPH + H+ (R03293, EC 1.5.1.2). Catalysed by pyrroline-5-carboxylate reductase: proC.
  L-4-Hydroxyglutamate semialdehyde => L-erythro-4-Hydroxyglutamate. L-erythro-4-Hydroxyglutamate + NADH + H+ <=> L-4-Hydroxyglutamate semialdehyde + NAD+ + H2O (R05051, EC 1.2.1.88). Catalysed by RHH-type transcriptional regulator, proline utilization regulon repressor / proline dehydrogenase / delta 1-pyrroline-5-carboxylate dehydrogenase: putA.
  L-erythro-4-Hydroxyglutamate => (4R)-4-Hydroxy-2-oxoglutarate. L-erythro-4-Hydroxyglutamate + 2-Oxoglutarate <=> (4R)-4-Hydroxy-2-oxoglutarate + L-Glutamate (R05052, EC 2.6.1.1). Catalysed by aspartate aminotransferase: LVJ83_07465.
  L-1-Pyrroline-3-hydroxy-5-carboxylate => L-erythro-4-Hydroxyglutamate. L-1-Pyrroline-3-hydroxy-5-carboxylate + NAD+ + 2 H2O <=> L-erythro-4-Hydroxyglutamate + NADH + H+ (R04444, EC 1.2.1.88). Catalysed by RHH-type transcriptional regulator, proline utilization regulon repressor / proline dehydrogenase / delta 1-pyrroline-5-carboxylate dehydrogenase: putA.
  L-1-Pyrroline-3-hydroxy-5-carboxylate => L-erythro-4-Hydroxyglutamate. L-1-Pyrroline-3-hydroxy-5-carboxylate + NADP+ + 2 H2O <=> L-erythro-4-Hydroxyglutamate + NADPH + H+ (R04445, EC 1.2.1.88). Catalysed by RHH-type transcriptional regulator, proline utilization regulon repressor / proline dehydrogenase / delta 1-pyrroline-5-carboxylate dehydrogenase: putA.
  Peptide => L-Proline. Peptide + H2O <=> L-Proline + Peptide (R00135, EC 3.4.11.5). Catalysed by proline iminopeptidase: pip (LVJ83_09270).

Modules complete in this genome:
  Proline biosynthesis, glutamate => proline (M00015)
  Proline degradation, proline => glutamate (M00970)
